Clusters of the STRING functional association network
Organism: Trueperella pyogenes
Each line gives the genes, then the name.

AHU88713.1, AHU88722.1, AHU88768.1, AHU88769.1, AHU89253.1, AHU89254.1, AHU89631.1, AHU89632.1, AHU89633.1, frlR, AHU89886.1, AHU89887.1, AHU90583.1, AHU90584.1, AHU89934.1, serS, AHU89936.1, AHU89937.1, AHU90126.1, AHU90133.1, AHU90313.1, AHU90317.1, AHU90318.1 -> Mostly uncharacterized, incl. GNAT domain, and Major Facilitator Superfamily
AHU88713.1, AHU88722.1, AHU88768.1, AHU88769.1, AHU89631.1, AHU89632.1, AHU89633.1, frlR, AHU89886.1, AHU89887.1, AHU90126.1, AHU90133.1, AHU90313.1, AHU90317.1, AHU90318.1 -> Mostly uncharacterized, incl. Riboflavin metabolism, and Cation:cation antiporter activity
AHU88713.1, AHU88722.1, AHU89632.1, AHU89633.1, frlR -> Mixed, incl. UbiC transcription regulator-associated, and Alpha/beta hydrolase fold
AHU88768.1, AHU88769.1, AHU89631.1, AHU90126.1, AHU90313.1, AHU90317.1, AHU90318.1 -> Mixed, incl. Riboflavin metabolism, and Cation:cation antiporter activity
rpoZ, sigA, rpoA, rpoC, rpoB -> RNA polymerase
AHU90583.1, AHU90584.1, AHU89934.1, serS, AHU89936.1, AHU89937.1 -> Mixed, incl. Diacylglycerol kinase catalytic domain, and Helix_turn_helix, Arsenical Resistance Operon Repressor
AHU89144.1, AHU89145.1, AHU90431.1, AHU90432.1, AHU89262.1, AHU89495.1, AHU89496.1, AHU90489.1, AHU89497.1, AHU89499.1, AHU89500.1, AHU89996.1, AHU90601.1 -> Mixed, incl. Helix_turn_helix, Lux Regulon, and Carboxypeptidase
AHU89495.1, AHU89496.1, AHU90489.1, AHU89497.1, AHU89499.1, AHU89500.1 -> Mixed, incl. tRNA wobble base modification, and AMP-binding enzyme C-terminal domain
AHU89144.1, AHU89145.1, AHU90431.1, AHU90432.1, AHU89996.1, AHU90601.1 -> Mixed, incl. Helix_turn_helix, Lux Regulon, and Cyclase activity
AHU89970.1, AHU89971.1, AHU90592.1, AHU89972.1, AHU89976.1, AHU90608.1, AHU90063.1, AHU90064.1, AHU90065.1, dtd, AHU90609.1, AHU90610.1 -> Mostly uncharacterized, incl. D-amino acid metabolic process, and Cro/C1-type HTH DNA-binding domain
AHU90608.1, AHU90063.1, AHU90064.1, AHU90065.1, dtd -> Mixed, incl. D-amino acid metabolic process, and DNA synthesis involved in DNA repair
AHU89970.1, AHU89971.1, AHU90592.1, AHU89972.1, AHU89976.1 -> Mixed, incl. Cro/C1-type HTH DNA-binding domain, and Nucleotide-excision repair
AHU88882.1, AHU90401.1, AHU88883.1, tatA, tatC, AHU88886.1, argR, argD, AHU89257.1, AHU89482.1, AHU89529.1, AHU89530.1, AHU89531.1, strB1, arcC, argF, AHU89535.1, AHU90517.1, AHU90518.1, AHU89644.1, AHU89645.1, AHU89859.1, brnQ, AHU89945.1, AHU89946.1, AHU89947.1, AHU89948.1, modB, modA, moaB, AHU89954.1, moaC, moaE, moaA, AHU89979.1, AHU89995.1, AHU90001.1, AHU90002.1, AHU90003.1, AHU90004.1, dmsB, AHU90006.1, AHU90021.1 -> Mixed, incl. Prosthetic group metabolic process, and Arginine metabolic process
AHU88882.1, AHU90401.1, AHU88883.1, tatA, tatC, AHU88886.1, AHU90517.1, AHU90518.1, AHU89644.1, AHU89645.1, AHU89859.1, brnQ, AHU89945.1, AHU89946.1, AHU89947.1, AHU89948.1, modB, modA, moaB, AHU89954.1, moaC, moaE, moaA, AHU89995.1 -> Mixed, incl. Prosthetic group metabolic process, and TAT protein transport complex
AHU89644.1, AHU89947.1, AHU89948.1, modB, modA, moaB, AHU89954.1, moaC, moaE, moaA -> Prosthetic group metabolic process, and ThiF family
AHU89644.1, moaB, AHU89954.1, moaC, moaA -> Molybdenum cofactor biosynthesis
AHU88882.1, AHU90401.1, AHU88883.1, tatA, tatC, AHU88886.1 -> TAT protein transport complex, and 4Fe-4S dicluster domain
argR, argD, AHU89257.1, AHU89482.1, AHU89529.1, AHU89530.1, AHU89531.1, strB1, arcC, argF, AHU89535.1, AHU89979.1, AHU90001.1, AHU90002.1, AHU90003.1, AHU90004.1, dmsB, AHU90006.1, AHU90021.1 -> Mixed, incl. Arginine metabolic process, and Sulfur metabolism
AHU90001.1, AHU90002.1, AHU90003.1, AHU90004.1, dmsB, AHU90006.1 -> Mixed, incl. Anaerobic respiration, and Cellular iron ion homeostasis
argR, argD, arcC, argF, AHU89535.1 -> Arginine metabolic process
AHU89813.1, AHU89815.1, AHU90563.1, AHU90564.1, AHU90565.1, AHU90566.1, AHU89818.1, AHU89819.1, AHU89820.1, AHU89822.1, rnhA -> Mixed, incl. Endoribonuclease activity, and Phosphate acyltransferases
AHU89818.1, AHU89819.1, AHU89820.1, AHU89822.1, rnhA -> Endoribonuclease activity, and Phosphate acyltransferases
secG, ffh, ftsY, secY, secE, secA -> Protein targeting
uppP, AHU88715.1, trmI, AHU88844.1, AHU88845.1, AHU90370.1, AHU88846.1, hemG, AHU89134.1, AHU90453.1, AHU90454.1, AHU89230.1, AHU89385.1, AHU89416.1, AHU89422.1, AHU90491.1, AHU89680.1, hemH, AHU89715.1, AHU90535.1, AHU90023.1, AHU90151.1, AHU90152.1 -> Mostly uncharacterized, incl. Amino acid permease, and Heme metabolic process
AHU88844.1, AHU88845.1, AHU90370.1, AHU88846.1, hemG, AHU89134.1, AHU90453.1, AHU90454.1, AHU89230.1, AHU89422.1, hemH, AHU89715.1, AHU90535.1, AHU90023.1 -> Mixed, incl. Amino acid permease, and Heme metabolic process
AHU88844.1, AHU88845.1, AHU90370.1, AHU88846.1, hemG, hemH, AHU89715.1, AHU90535.1 -> Mixed, incl. Heme metabolic process, and ER-Phagosome pathway
AHU89134.1, AHU90453.1, AHU90454.1, AHU89230.1, AHU89422.1, AHU90023.1 -> Mixed, incl. Amino acid permease, and Metalloprotease
uppP, AHU88715.1, trmI, AHU89416.1, AHU89680.1 -> Haloacid dehalogenase-like hydrolase, and Protein processing
AHU88889.1, AHU88890.1, glyQS, AHU88892.1, AHU88893.1, AHU88894.1, fur, AHU88896.1, AHU88897.1, AHU89053.1, AHU89054.1, AHU89055.1, troA_2, AHU89111.1, AHU89112.1, AHU89113.1, AHU89115.1, AHU89117.1, bigR, AHU89119.1, AHU89120.1, AHU89121.1, lptB_2, AHU89123.1, AHU90514.1, AHU89678.1, AHU89679.1, AHU90114.1, lutR_2 -> Mixed, incl. Metal ion transport, and ABC 3 transport family
AHU88889.1, AHU88890.1, glyQS, AHU88892.1, AHU88893.1, AHU88894.1, fur, AHU88896.1, AHU88897.1, AHU89053.1, AHU89054.1, AHU89055.1, troA_2, bigR, AHU89119.1, AHU89120.1, AHU89121.1, lptB_2, AHU89123.1 -> Mixed, incl. Metal ion transport, and ABC 3 transport family
AHU89053.1, AHU89054.1, AHU89055.1, troA_2, bigR, AHU89119.1, AHU89120.1, AHU89121.1, lptB_2, AHU89123.1 -> Mixed, incl. Zinc-uptake complex component A periplasmic, and Zinc ion transport
AHU89119.1, AHU89120.1, AHU89121.1, lptB_2, AHU89123.1 -> Mixed, incl. Molecular transducer activity, and Zinc-uptake complex component A periplasmic
AHU88892.1, AHU88893.1, AHU88894.1, fur, AHU88896.1 -> Mixed, incl. Ferric-uptake regulator, and SNARE associated Golgi protein
AHU89111.1, AHU89112.1, AHU89113.1, AHU89115.1, AHU89117.1 -> Mixed, incl. Photosynthesis, and GDP-mannose metabolic process
AHU89031.1, AHU89032.1, AHU89033.1, AHU90418.1, AHU89034.1, AHU89035.1, AHU89036.1, AHU90420.1, AHU89037.1, AHU89038.1, AHU89039.1, AHU90421.1, AHU89040.1, aspA, AHU89070.1, rmlA, rfbD, AHU90481.1, AHU89456.1, AHU90482.1, AHU89457.1, AHU89458.1, AHU89459.1, AHU89460.1, AHU89461.1, AHU90483.1, AHU89462.1, AHU89463.1, AHU90484.1, AHU90485.1, AHU89464.1, AHU90486.1, AHU89465.1, AHU89466.1, AHU89467.1, AHU89468.1, AHU89469.1, AHU89470.1, rfbB, AHU89472.1, AHU89473.1, AHU89609.1, AHU89610.1, AHU89611.1, AHU89811.1, AHU89812.1, AHU90638.1 -> Mixed, incl. Polysaccharide biosynthetic process, and Glycosyl transferases group 1
AHU89033.1, AHU90418.1, AHU89034.1, AHU89035.1, AHU89036.1, aspA, AHU89070.1, rmlA, rfbD, AHU90481.1, AHU89456.1, AHU90482.1, AHU89457.1, AHU89458.1, AHU89459.1, AHU89460.1, AHU89461.1, AHU90483.1, AHU89462.1, AHU89463.1, AHU90484.1, AHU90485.1, AHU89464.1, AHU90486.1, AHU89465.1, AHU89466.1, AHU89467.1, AHU89468.1, AHU89469.1, AHU89470.1, rfbB, AHU89472.1, AHU89473.1, AHU90638.1 -> Mixed, incl. Polysaccharide biosynthetic process, and Glycosyl transferases group 1
AHU89033.1, AHU90418.1, AHU89034.1, AHU89035.1, AHU89036.1, aspA, AHU89070.1, rmlA, rfbD, AHU89458.1, AHU89459.1, AHU89460.1, AHU89461.1, AHU90483.1, AHU89462.1, AHU89463.1, AHU90484.1, AHU90485.1, AHU89464.1, AHU90486.1, AHU89465.1, AHU89466.1, AHU89467.1, AHU89468.1, AHU89469.1, AHU89470.1, rfbB, AHU89472.1, AHU89473.1 -> Mixed, incl. O-Antigen nucleotide sugar biosynthesis, and Glycosyl transferases group 1
AHU89033.1, AHU90418.1, AHU89034.1, AHU89035.1, AHU89036.1, AHU89070.1, rmlA, rfbD, AHU89458.1, AHU89459.1, AHU89460.1, AHU89461.1, AHU90483.1, AHU89462.1, AHU89463.1, AHU89465.1, AHU89466.1, AHU89467.1, AHU89468.1, AHU89469.1, AHU89470.1, rfbB, AHU89472.1, AHU89473.1 -> Mixed, incl. O-Antigen nucleotide sugar biosynthesis, and Glycosyl transferase family 2
AHU89070.1, rmlA, rfbD, AHU89458.1, AHU89459.1, AHU89460.1, AHU89461.1, AHU90483.1, AHU89462.1, AHU89463.1, AHU89465.1, AHU89466.1, AHU89467.1, AHU89468.1, AHU89469.1, AHU89470.1, rfbB, AHU89472.1, AHU89473.1 -> Mixed, incl. O-Antigen nucleotide sugar biosynthesis, and Polysaccharide biosynthetic process
AHU89465.1, AHU89466.1, AHU89467.1, AHU89468.1, AHU89469.1, AHU89470.1, AHU89472.1 -> Mixed, incl. Glycolipid metabolic process, and Protein of unknown function DUF2304
